Malonyl-CoA biosynthesis in Gossypium mustelinum

Class: Lipid metabolism. Proteins placed by automatic annotation (unreviewed entries).

Sub-pathway: malonyl-CoA from acetyl-CoA
Step 1 of 1: biotin carboxylase (EC 6.3.4.14). Genes: E1A91_D03G166200v1 (A0A5D2VNM3), E1A91_D02G121700v1 (A0A5D2VWF9), E1A91_A03G034100v1 (A0A5D2ZSJ0), E1A91_A02G102400v1 (A0A5D3A5N6)
  N(6)-biotinyl-L-lysyl-[protein] + hydrogencarbonate + ATP = N(6)-carboxybiotinyl-L-lysyl-[protein] + ADP + phosphate + H(+) [RHEA:13501]
Step 1 of 1: biotin carboxylase (EC 6.3.4.14); acetyl-CoA carboxylase (EC 6.4.1.2). Genes: E1A91_D05G289300v1 (A0A5D2V220), E1A91_D01G219400v1 (A0A5D2WA53), E1A91_A05G286400v1 (A0A5D2ZDQ4), E1A91_A01G201700v1 (A0A5D3AFK8)
  N(6)-biotinyl-L-lysyl-[protein] + hydrogencarbonate + ATP = N(6)-carboxybiotinyl-L-lysyl-[protein] + ADP + phosphate + H(+) [RHEA:13501]
  hydrogencarbonate + acetyl-CoA + ATP = malonyl-CoA + ADP + phosphate + H(+) [RHEA:11308]
Step 1 of 1: acetyl-CoA carboxytransferase (EC 2.1.3.15). Genes: E1A91_A07G181400v1 (H2B8V5), E1A91_D13G108500v1 (A0A5D2S1E8), E1A91_D12G122400v1 (A0A5D2SEK8), E1A91_D04G150400v1 (A0A5D2VE48), E1A91_A12G114500v1 (A0A5D2WSZ6), E1A91_A04G115600v1 (A0A5D2ZQ00)
  N(6)-carboxybiotinyl-L-lysyl-[protein] + acetyl-CoA = N(6)-biotinyl-L-lysyl-[protein] + malonyl-CoA [RHEA:54728]
